Thiamine diphosphate biosynthesis in Paragemmobacter aquarius

Class: Cofactor biosynthesis. Proteins placed by automatic annotation (unreviewed entries).

Sub-pathway: 4-methyl-5-(2-phosphoethyl)-thiazole from 5-(2-hydroxyethyl)-4-methylthiazole
Step 1 of 1: hydroxyethylthiazole kinase (EC 2.7.1.50). Genes: thiM (HYN69_19940, A0A2S0USX1)
  5-(2-hydroxyethyl)-4-methylthiazole + ATP = 4-methyl-5-(2-phosphooxyethyl)-thiazole + ADP + H(+) [RHEA:24212]

Sub-pathway: thiamine phosphate from 4-amino-2-methyl-5-diphosphomethylpyrimidine and 4-methyl-5-(2-phosphoethyl)-thiazole
Step 1 of 1: thiamine phosphate synthase (EC 2.5.1.3). Genes: thiE (HYN69_19935, A0A2S0USW9)
  2-(2-carboxy-4-methylthiazol-5-yl)ethyl phosphate + 4-amino-2-methyl-5-(diphosphooxymethyl)pyrimidine + 2 H(+) = thiamine phosphate + CO2 + diphosphate [RHEA:47848]
  2-[(2R,5Z)-2-carboxy-4-methylthiazol-5(2H)-ylidene]ethyl phosphate + 4-amino-2-methyl-5-(diphosphooxymethyl)pyrimidine + 2 H(+) = thiamine phosphate + CO2 + diphosphate [RHEA:47844]
  4-methyl-5-(2-phosphooxyethyl)-thiazole + 4-amino-2-methyl-5-(diphosphooxymethyl)pyrimidine + H(+) = thiamine phosphate + diphosphate [RHEA:22328]

Not placed at a step:
Other members. Genes: thiD (HYN69_19930, A0A2S0USQ6)
